Purine biosynthesis in Candidatus Fervidibacter sacchari PD1

Genome GCF_030520105.1 (Other_Bacteria); 16 of 20 orthologous groups present.

- PurF, Glutamine phosphoribosylpyrophosphate amidotransferase (COG0034; EC 2.4.2.14): Q2T83_RS11425 (WP_259101681.1, 481 aa)
- PurD, Phosphoribosylamine-glycine ligase (COG0151; EC 6.3.4.13): Q2T83_RS02820 (WP_259097037.1, 422 aa)
- PurN, Folate-dependent phosphoribosylglycinamide formyltransferase (COG0299; EC 2.1.2.2): Q2T83_RS09585 (WP_259099676.1, 284 aa)
- PurL1, Phosphoribosylformylglycinamidine (FGAM) synthase, synthetase domain (COG0046; EC 6.3.5.3): Q2T83_RS14380 (WP_259091996.1, 1215 aa)
- PurL2, Phosphoribosylformylglycinamidine (FGAM) synthase, glutamine amidotransferase domain (COG0047; EC 6.3.5.3): Q2T83_RS14110 (WP_259091821.1, 232 aa)
- PurS, Phosphoribosylformylglycinamidine (FGAM) synthase, PurS subunit (COG1828; EC 6.3.5.3): Q2T83_RS15940 (WP_259094283.1, 79 aa)
- PurM, Phosphoribosylaminoimidazole (AIR) synthetase (COG0150; EC 6.3.3.1): Q2T83_RS14085 (WP_259094263.1, 353 aa)
- PurK, Phosphoribosylaminoimidazole carboxylase (NCAIR synthetase) (COG0026; EC 6.3.4.18): Q2T83_RS09355 (WP_259099863.1, 379 aa)
- PurE, Phosphoribosylcarboxyaminoimidazole (NCAIR) mutase (COG0041; EC 5.4.99.18): Q2T83_RS09360 (WP_018195620.1, 173 aa)
- PurC, Phosphoribosylaminoimidazole-succinocarboxamide (SAICAR) synthase (COG0152; EC 6.3.2.6): Q2T83_RS01290 (WP_259102195.1, 298 aa)
- PurB, Adenylosuccinate lyase (COG0015; EC 4.3.2.2): Q2T83_RS09985 (WP_259099304.1, 434 aa)
- PurH, Phosphoribosylaminoimidazolecarboxamide formyltransferase (AICAR transformylase) (COG0138; EC 2.1.2.3): Q2T83_RS05575 (WP_259095053.1, 521 aa)
- PurA, Adenylosuccinate synthase (COG0104; EC 6.3.4.4): Q2T83_RS13015 (WP_259096012.1, 432 aa)
- GuaB, IMP dehydrogenase/GMP reductase (COG0516; EC 1.1.1.205): Q2T83_RS04650 (WP_259095335.1, 386 aa)
- GuaA1, GMP synthase, glutamine amidotransferase domain (COG0518; EC 6.3.5.2): Q2T83_RS12355 (WP_259095767.1, 513 aa)
- GuaA2, GMP synthase, PP-ATPase domain/subunit (COG0519; EC 6.3.5.2): Q2T83_RS12355 (WP_259095767.1, 513 aa)
Not found in this genome: PurT (COG0027), PurU (COG0788), PurP (COG1759), PurO (COG3363)
